A KEGG organism pathway
Organism: Noviherbaspirillum sp. UKPF54 (Prokaryotes > Bacteria > Betaproteobacteria > Noviherbaspirillum)
Derived from the reference map by orthology, which does not show that the pathway is active here.

Reaction sequence 1
Step 1: Chorismate <=> 4-Hydroxybenzoate. 4-Hydroxybenzoate + Pyruvate <=> Chorismate (R01302, EC 4.1.3.40). Catalysed by chorismate lyase: FAY22_13535.
Step 2: 4-Hydroxybenzoate + all-trans-Polyprenyl diphosphate => 4-Hydroxy-3-polyprenylbenzoate. all-trans-Polyprenyl diphosphate + 4-Hydroxybenzoate <=> 4-Hydroxy-3-polyprenylbenzoate + Diphosphate (R05000, EC 2.5.1.39). Catalysed by 4-hydroxybenzoate polyprenyltransferase: FAY22_21825.
Step 3: 4-Hydroxy-3-polyprenylbenzoate => 2-Polyprenylphenol. 2-Polyprenylphenol + CO2 <=> 4-Hydroxy-3-polyprenylbenzoate (R04985, EC 4.1.1.98). Catalysed by 4-hydroxy-3-polyprenylbenzoate decarboxylase: ubiD (FAY22_04485); flavin prenyltransferase: FAY22_21140.
Step 4: 2-Polyprenylphenol => 2-Polyprenyl-6-hydroxyphenol. 2-Polyprenylphenol + NADPH + H+ + Oxygen <=> 2-Polyprenyl-6-hydroxyphenol + NADP+ + H2O (R08768, EC 1.14.13.240). Catalysed by 2-polyprenylphenol 6-hydroxylase: FAY22_21195.
Step 5: 2-Polyprenyl-6-hydroxyphenol => 2-Polyprenyl-6-methoxyphenol. 2-Polyprenyl-6-hydroxyphenol + S-Adenosyl-L-methionine <=> 2-Polyprenyl-6-methoxyphenol + S-Adenosyl-L-homocysteine (R08769, EC 2.1.1.222). Catalysed by 2-polyprenyl-6-hydroxyphenyl methylase / 3-demethylubiquinone-9 3-methyltransferase: ubiG (FAY22_12715).
Step 6: 2-Polyprenyl-6-methoxyphenol => 2-Methoxy-6-all-trans-polyprenyl-1,4-benzoquinol. 2-Polyprenyl-6-methoxyphenol + Oxygen <=> 2-Methoxy-6-all-trans-polyprenyl-1,4-benzoquinol + H2O (R12658, EC 1.14.13.-). Catalysed by 2-octaprenyl-6-methoxyphenol hydroxylase: FAY22_00060.
Step 7: 2-Methoxy-6-all-trans-polyprenyl-1,4-benzoquinol => 5-Methoxy-2-methyl-3-(all-trans-polyprenyl)benzene-1,4-diol. S-Adenosyl-L-methionine + 2-Methoxy-6-all-trans-polyprenyl-1,4-benzoquinol <=> S-Adenosyl-L-homocysteine + 5-Methoxy-2-methyl-3-(all-trans-polyprenyl)benzene-1,4-diol (R09737, EC 2.1.1.201). Catalysed by demethylmenaquinone methyltransferase / 2-methoxy-6-polyprenyl-1,4-benzoquinol methylase: ubiE (FAY22_14385).
Step 8: 5-Methoxy-2-methyl-3-(all-trans-polyprenyl)benzene-1,4-diol => 3-Demethylubiquinol. 5-Methoxy-2-methyl-3-(all-trans-polyprenyl)benzene-1,4-diol + Reduced acceptor + Oxygen <=> 3-Demethylubiquinol + Acceptor + H2O (R12067, EC 1.14.99.60). Catalysed by 3-demethoxyubiquinol 3-hydroxylase: coq7 (FAY22_21455).
Step 9: 3-Demethylubiquinol => Ubiquinol. S-Adenosyl-L-methionine + 3-Demethylubiquinol <=> S-Adenosyl-L-homocysteine + Ubiquinol (R12657, EC 2.1.1.64). Catalysed by 2-polyprenyl-6-hydroxyphenyl methylase / 3-demethylubiquinone-9 3-methyltransferase: ubiG.

Further reactions
1,4-Dihydroxy-2-naphthoyl-CoA => 1,4-Dihydroxy-2-naphthoate. 1,4-Dihydroxy-2-naphthoyl-CoA + H2O <=> 1,4-Dihydroxy-2-naphthoate + CoA (R07262, EC 3.1.2.28). Catalysed by 1,4-dihydroxy-2-naphthoyl-CoA hydrolase: FAY22_16275.
Demethylmenaquinol => Menaquinol. Demethylmenaquinol + S-Adenosyl-L-methionine <=> Menaquinol + S-Adenosyl-L-homocysteine (R09736, EC 2.1.1.163). Catalysed by demethylmenaquinone methyltransferase / 2-methoxy-6-polyprenyl-1,4-benzoquinol methylase: ubiE.
Phylloquinone => Phylloquinol. Phylloquinone + NADH + H+ <=> Phylloquinol + NAD+ (R03816, EC 1.6.5.2). Catalysed by NAD(P)H dehydrogenase (quinone): wrbA (FAY22_16380), wrbA (FAY22_16385), wrbA (FAY22_10385).
Links 2-Polyprenyl-3-methyl-6-methoxy-1,4-benzoquinone and 2-Polyprenyl-3-methyl-5-hydroxy-6-methoxy-1,4-benzoquinone. 2-Polyprenyl-3-methyl-6-methoxy-1,4-benzoquinone + Reduced acceptor + Oxygen <=> 2-Polyprenyl-3-methyl-5-hydroxy-6-methoxy-1,4-benzoquinone + Acceptor + H2O (R08775, EC 1.14.13.-). Catalysed by 3-demethoxyubiquinol 3-hydroxylase: coq7.
Menaquinone => Menaquinol. Menaquinone + H+ + NADH <=> Menaquinol + NAD+ (R02964, EC 1.6.5.2). Catalysed by NAD(P)H dehydrogenase (quinone): wrbA.
3-(4-Hydroxyphenyl)pyruvate => Homogentisate. 3-(4-Hydroxyphenyl)pyruvate + Oxygen <=> Homogentisate + CO2 (R02521, EC 1.13.11.27). Catalysed by 4-hydroxyphenylpyruvate dioxygenase: hppD (FAY22_14805).
2-Polyprenyl-6-methoxyphenol + Oxygen <=> 2-Polyprenyl-6-methoxy-1,4-benzoquinone + H2O (R08773, EC 1.14.13.-). Catalysed by 2-octaprenyl-6-methoxyphenol hydroxylase: FAY22_00060.
2-Polyprenyl-6-methoxy-1,4-benzoquinone + S-Adenosyl-L-methionine <=> 2-Polyprenyl-3-methyl-6-methoxy-1,4-benzoquinone + S-Adenosyl-L-homocysteine (R08774). Catalysed by demethylmenaquinone methyltransferase / 2-methoxy-6-polyprenyl-1,4-benzoquinol methylase: ubiE.

Name of this pathway: Ubiquinone and other terpenoid-quinone biosynthesis - Noviherbaspirillum sp. UKPF54
KEGG pathway nok00130
Class: Metabolism > Metabolism of cofactors and vitamins

Modules complete in this genome
Ubiquinone biosynthesis, prokaryotes, chorismate (+ polyprenyl-PP) => ubiquinol (M00117)
Ubiquinone biosynthesis, O2-independent, prokaryotes, chorismate (+ polyprenyl-PP) => ubiquinol (M00989)
